Organism: Homo sapiens

Components:
IER5L (Immediate early response gene 5-like protein, UniProt Q5T953)
ATOSB (Atos homolog protein B, UniProt Q7L5A3)

hu.MAP: huMAP3_11951.1
Evidence: machine learning method evidence used in automatic assertion (ECO:0008004)

Complex: Predicted complex ATOSB-IER5L
Complex Portal accession: CPX-24794